MapMan bin: DNA damage response > nucleotide excision repair (NER) > XPF-ERCC1 DNA repair endonuclease complex > scaffolding component ERCC1
Species: Davidia involucrata
Database: MapMan bin assignment (PLAZA 5.0)
Identifier: 14.6.4.2
Parent bin: DNA damage response > nucleotide excision repair (NER) > XPF-ERCC1 DNA repair endonuclease complex

Genes assigned to this bin (1):
- Dinv23970
